Nicotine addiction - Symphalangus syndactylus (siamang)
KEGG pathway ssyn05033
Organism: Symphalangus syndactylus (siamang) (Eukaryotes > Animals > Mammals > Primates)
Projected from a reference pathway through KEGG orthologs, so not all of it need apply to this organism.
Class: Human Diseases > Substance dependence

Interactions and regulation (reference wiring, genes placed by orthology)
  Acetylcholine activates CHRNA6.
  Nicotine binds CHRNA6.
  4-Aminobutanoate activates GABRA2 group (GABRA2, GABRA4, GABRA3, GABRA5, GABRA1, GABRA6, GABRB1, GABRB3, GABRB2, GABRG1, GABRG3, GABRG2, GABRD, GABRE, GABRQ, GABRP, GABRR1, GABRR2, GABRR3).
  Acetylcholine activates CHRNA4/CHRNB2.
  Nicotine binds CHRNA4/CHRNB2.
  Acetylcholine activates CHRNA7.
  Nicotine activates CHRNA7.
  L-Glutamate activates GRIN1 group (GRIN1, GRIN2A, GRIN2B, GRIN2C, GRIN2D, GRIN3A, GRIN3B) and GRIA1 group (GRIA1, GRIA2, GRIA3, GRIA4).

Genes
  CACNA1A (129459236): voltage-dependent calcium channel P/Q type alpha-1A [K04344]
  CHRNA4 (129474266): nicotinic acetylcholine receptor alpha-4 [K04806]
  CHRNA6 (129491557): nicotinic acetylcholine receptor alpha-6 [K04808]
  CHRNA7 (129482543): nicotinic acetylcholine receptor alpha-7 [K04809]
  CHRNB2 (134733911): nicotinic acetylcholine receptor beta-2 [K04813]
  CACNA1B (129478603): voltage-dependent calcium channel N type alpha-1B [K04849]
  GABRA2 (129464464): gamma-aminobutyric acid receptor subunit alpha [K05175]
  GABRA4 (129464837): gamma-aminobutyric acid receptor subunit alpha [K05175]
  GABRA3 (129475889): gamma-aminobutyric acid receptor subunit alpha [K05175]
  GABRA5 (129482519): gamma-aminobutyric acid receptor subunit alpha [K05175]
  GABRA1 (129486064): gamma-aminobutyric acid receptor subunit alpha [K05175]
  GABRA6 (129486066): gamma-aminobutyric acid receptor subunit alpha [K05175]
  GABRB1 (129464838): gamma-aminobutyric acid receptor subunit beta [K05181]
  GABRB3 (129482518): gamma-aminobutyric acid receptor subunit beta [K05181]
  GABRB2 (129486067): gamma-aminobutyric acid receptor subunit beta [K05181]
  GABRD (129472282): gamma-aminobutyric acid receptor subunit delta [K05184]
  GABRE (129475605): gamma-aminobutyric acid receptor subunit epsilon [K05185]
  GABRG1 (129464740): gamma-aminobutyric acid receptor subunit gamma [K05186]
  GABRG3 (129482520): gamma-aminobutyric acid receptor subunit gamma [K05186]
  GABRG2 (129486062): gamma-aminobutyric acid receptor subunit gamma [K05186]
  GABRP (129486022): gamma-aminobutyric acid receptor subunit pi [K05189]
  GABRR1 (129470642): gamma-aminobutyric acid receptor subunit rho [K05190]
  GABRR2 (129470653): gamma-aminobutyric acid receptor subunit rho [K05190]
  GABRR3 (129471256): gamma-aminobutyric acid receptor subunit rho [K05190]
  GABRQ (129475648): gamma-aminobutyric acid receptor subunit theta [K05192]
  GRIA1 (129486127): glutamate receptor 1 [K05197]
  GRIA2 (129481173): glutamate receptor 2 [K05198]
  GRIA3 (129476451): glutamate receptor 3 [K05199]
  GRIA4 (129479587): glutamate receptor 4 [K05200]
  GRIN1 (129478636): glutamate receptor ionotropic, NMDA 1 [K05208]
  GRIN2A (129462600): glutamate receptor ionotropic, NMDA 2A [K05209]
  GRIN2B (129483325): glutamate receptor ionotropic, NMDA 2B [K05210]
  GRIN2C (129463094): glutamate receptor ionotropic, NMDA 2C [K05211]
  GRIN2D (129459268): glutamate receptor ionotropic, NMDA 2D [K05212]
  GRIN3A (129479087): glutamate receptor ionotropic, NMDA 3A [K05213]
  GRIN3B (129465266): glutamate receptor ionotropic, NMDA 3B [K05214]
  SLC17A7 (129459932): MFS transporter, ACS family, solute carrier family 17 (sodium-dependent inorganic phosphate cotransporter), member 6/7/8 [K12302]
  SLC17A8 (129459987): MFS transporter, ACS family, solute carrier family 17 (sodium-dependent inorganic phosphate cotransporter), member 6/7/8 [K12302]
  SLC17A6 (129484318): MFS transporter, ACS family, solute carrier family 17 (sodium-dependent inorganic phosphate cotransporter), member 6/7/8 [K12302]
  SLC32A1 (129474841): solute carrier family 32 (vesicular inhibitory amino acid transporter) [K15015]
